Organism: Triticum turgidum
Source: MapMan bin assignment (PLAZA 5.0)

Subgroup 1 (1):
TRITD5Bv1G125870

MapMan bin: Lipid metabolism > glycerolipid biosynthesis > triacylglycerol > phospholipid:diacylglycerol acyltransferase activities
Identifier: 5.2.3.2
Parent bin: Lipid metabolism > glycerolipid biosynthesis > triacylglycerol
Child terms with annotated genes: Lipid metabolism > glycerolipid biosynthesis > triacylglycerol > phospholipid:diacylglycerol acyltransferase activities > phospholipid:diacylglycerol acyltransferase (PDAT) (1)
